(S)-allantoin degradation in Pacificitalea manganoxidans

Class: Nitrogen metabolism. Proteins placed by automatic annotation (unreviewed entries).

Sub-pathway: (S)-ureidoglycolate from allantoate (aminidohydrolase route)
Step 1 of 1: allantoicase (EC 3.5.3.4). Genes: alc (CBW24_01465, A0A291LWE1)
  allantoate + H2O = (S)-ureidoglycolate + urea [RHEA:11016]
